MapMan bin: Cell cycle organisation > cytokinesis > cell-plate formation > protein kinase (alpha-AURORA/AUR)
Species: Chlamydomonas reinhardtii
Database: MapMan bin assignment (PLAZA 5.0)
Identifier: 13.4.2.1
Parent bin: Cell cycle organisation > cytokinesis > cell-plate formation

Genes assigned to this bin (1):
- CHLRE_04g220700v5 (uncharacterized protein)
